# Potri.017G084600 targets

Organism: Populus trichocarpa
Source: PlantRegMap
Method: promoter motif matches that lie in conserved elements or pass the FunTFBS conservation filter

Targets with a functional binding site (FunTFBS) (10):
Potri.001G052600, Potri.001G450700, Potri.002G242100, Potri.004G205200, Potri.008G021500, Potri.010G175200, Potri.012G084800, Potri.017G147300, Potri.018G121400, Potri.019G034900

Targets with a motif in a conserved element (43):
Potri.008G113500, Potri.018G044700, Potri.010G016500, Potri.015G012400, Potri.009G056300, Potri.001G058600, Potri.T130400, Potri.018G005000, Potri.008G112400, Potri.009G150200, Potri.008G213900, Potri.018G004700, Potri.012G132900, Potri.014G029500, Potri.018G082600, Potri.003G107900, Potri.018G068400, Potri.010G202900, Potri.001G148900, Potri.010G188500, Potri.010G248300, Potri.006G065700, Potri.002G211300, Potri.004G067500, Potri.010G159300,
Potri.010G014600, Potri.001G230000, Potri.008G208400, Potri.010G031300, Potri.014G186800, Potri.015G063500, Potri.013G080700, Potri.015G131800, Potri.014G106800, Potri.003G203600, Potri.005G000300, Potri.001G097600, Potri.015G140700, Potri.008G032500, Potri.015G024300, Potri.001G367500, Potri.006G233800, Potri.008G036000
